A KEGG organism pathway
Organism: Peribacillus psychrosaccharolyticus (Prokaryotes > Bacteria > Bacilli > Peribacillus)
Genes are placed on KEGG's reference pathway by orthology. The organism may not use every step.

[Reactions]
* Androstenedione => Androsta-1,4-diene-3,17-dione. Androstenedione + Acceptor <=> Androsta-1,4-diene-3,17-dione + Reduced acceptor (R09884, EC 1.3.99.4). Catalysed by 3-oxosteroid 1-dehydrogenase: I6J18_14680.
* 3-[(3aS,4S,5R,7aS)-5-Hydroxy-7a-methyl-1-oxooctahydro-1H-inden-4-yl]-3-oxopropanoyl-CoA => Acetyl-CoA + (3aS,4S,5R,7aS)-5-Hydroxy-7a-methyl-1-oxooctahydro-1H-indene-4-carboxyl-CoA. 3-[(3aS,4S,5R,7aS)-5-Hydroxy-7a-methyl-1-oxooctahydro-1H-inden-4-yl]-3-oxopropanoyl-CoA + CoA <=> (3aS,4S,5R,7aS)-5-Hydroxy-7a-methyl-1-oxooctahydro-1H-indene-4-carboxyl-CoA + Acetyl-CoA (R13479, EC 2.3.1.16). Catalysed by acetyl-CoA acyltransferase: I6J18_10920, I6J18_16810.
* 9-Carboxy-6-methyl-3,7-dioxononanoyl-CoA => Acetyl-CoA + 7-Carboxy-4-methyl-5-oxoheptanoyl-CoA. 9-Carboxy-6-methyl-3,7-dioxononanoyl-CoA + CoA <=> 7-Carboxy-4-methyl-5-oxoheptanoyl-CoA + Acetyl-CoA (R13483, EC 2.3.1.16). Catalysed by acetyl-CoA acyltransferase: I6J18_10920, I6J18_16810.
* (25R)-3-Oxocholest-4-en-26-oyl-CoA <=> (25S)-3-Oxocholest-4-en-26-oyl-CoA (R13462, EC 5.1.99.4). Catalysed by alpha-methylacyl-CoA racemase: I6J18_17460.
* 3,24-Dioxocholest-4-en-26-oyl-CoA => Propanoyl-CoA + 3-Oxochol-4-en-24-oyl-CoA. 3,24-Dioxocholest-4-en-26-oyl-CoA + CoA <=> 3-Oxochol-4-en-24-oyl-CoA + Propanoyl-CoA (R13467, EC 2.3.1.16). Catalysed by acetyl-CoA acyltransferase: I6J18_10920, I6J18_16810.
* 3,22-Dioxochol-4-en-24-oyl-CoA => Acetyl-CoA + 3-Oxopregnene-20-carboxyl-CoA. 3,22-Dioxochol-4-en-24-oyl-CoA + CoA <=> 3-Oxopregnene-20-carboxyl-CoA + Acetyl-CoA (R13471, EC 2.3.1.16). Catalysed by acetyl-CoA acyltransferase: I6J18_10920, I6J18_16810.

This pathway is Steroid degradation - Peribacillus psychrosaccharolyticus.
KEGG pathway ppsr00984
Class: Metabolism > Xenobiotics biodegradation and metabolism
